Pyruvate fermentation to lactate in Massariosphaeria phaeospora

Class: Fermentation. Proteins placed by automatic annotation (unreviewed entries).

Sub-pathway: (S)-lactate from pyruvate
Step 1 of 1: L-lactate dehydrogenase (EC 1.1.1.27). Genes: BDV95DRAFT_625664 (A0A7C8MBS0)
  (S)-lactate + NAD(+) = pyruvate + NADH + H(+) [RHEA:23444]
